MapMan bin: Cell cycle organisation > cell cycle control > regulation > MuvB/DREAM regulatory complexes
Species: Digitaria exilis
Database: MapMan bin assignment (PLAZA 5.0)
Identifier: 13.1.2.1
Parent bin: Cell cycle organisation > cell cycle control > regulation
Child terms with annotated genes: Cell cycle organisation > cell cycle control > regulation > MuvB/DREAM regulatory complexes > component ALY (2); Cell cycle organisation > cell cycle control > regulation > MuvB/DREAM regulatory complexes > component LIN52-like (3); Cell cycle organisation > cell cycle control > regulation > MuvB/DREAM regulatory complexes > component TCX5/6 (4); Cell cycle organisation > cell cycle control > regulation > MuvB/DREAM regulatory complexes > E2F-DP dimer (17)

Cell cycle organisation > cell cycle control > regulation > MuvB/DREAM regulatory complexes > component ALY (2):
- Dexi9B01G0026880
- Dexi9A01G0027980

Cell cycle organisation > cell cycle control > regulation > MuvB/DREAM regulatory complexes > component LIN52-like (3):
- Dexi9A01G0006130
- Dexi2A01G0025190
- Dexi2B01G0023700

Cell cycle organisation > cell cycle control > regulation > MuvB/DREAM regulatory complexes > component TCX5/6 (4):
Dexi4A01G0013910, Dexi5A01G0027710, Dexi4B01G0013960, Dexi5B01G0027900

Cell cycle organisation > cell cycle control > regulation > MuvB/DREAM regulatory complexes > E2F-DP dimer (17):
- Dexi7A01G0006110
- Dexi9B01G0021820
- Dexi5A01G0023290
- DexiUA01G0018210
- Dexi3A01G0030380
- Dexi5B01G0023560
- Dexi9B01G0046180
- Dexi3B01G0003590
- Dexi3A01G0003570
- Dexi9A01G0046910
- Dexi9A01G0022360
- Dexi7B01G0007000
- Dexi7A01G0000200
- Dexi7B01G0000920
- Dexi1A01G0016240
- Dexi3B01G0031680
- Dexi1B01G0015140
